Aminoacyl-tRNA biosynthesis - Octopus sinensis (East Asian common octopus)
KEGG pathway osn00970
Organism: Octopus sinensis (East Asian common octopus) (Eukaryotes > Animals > other Protostomes > Mollusks)
Genes are placed on KEGG's reference pathway by orthology. The organism may not use every step.
Class: Genetic Information Processing > Translation

Reactions:
- L-Tyrosine => L-Tyrosyl-tRNA(Tyr). ATP + L-Tyrosine + tRNA(Tyr) <=> AMP + Diphosphate + L-Tyrosyl-tRNA(Tyr) (R02918, EC 6.1.1.1). Catalysed by tyrosyl-tRNA synthetase: 115215924, 115228372, 115228373, 115228794, 115232423.
- L-Alanine => L-Alanyl-tRNA. ATP + L-Alanine + tRNA(Ala) <=> AMP + Diphosphate + L-Alanyl-tRNA (R03038, EC 6.1.1.7). Catalysed by alanyl-tRNA synthetase: 115210790, 115222054.
- L-Arginine => L-Arginyl-tRNA(Arg). ATP + L-Arginine + tRNA(Arg) <=> AMP + Diphosphate + L-Arginyl-tRNA(Arg) (R03646, EC 6.1.1.19). Catalysed by arginyl-tRNA synthetase: 115213381, 115213906, 115228614.
- L-Asparagine => L-Asparaginyl-tRNA(Asn). ATP + L-Asparagine + tRNA(Asn) <=> AMP + Diphosphate + L-Asparaginyl-tRNA(Asn) (R03648, EC 6.1.1.22). Catalysed by asparaginyl-tRNA synthetase: 115209233, 115210330, 115229369.
- L-Asparaginyl-tRNA(Asn) => L-Aspartyl-tRNA(Asn). L-Asparaginyl-tRNA(Asn) + L-Glutamate + Orthophosphate + ADP <=> L-Aspartyl-tRNA(Asn) + L-Glutamine + ATP + H2O (R04212, EC 6.3.5.6). Catalysed by aspartyl-tRNA(Asn)/glutamyl-tRNA(Gln) amidotransferase subunit A: 115232260; aspartyl-tRNA(Asn)/glutamyl-tRNA(Gln) amidotransferase subunit B: 115218535; aspartyl-tRNA(Asn)/glutamyl-tRNA(Gln) amidotransferase subunit C: 115224404.
- L-Cysteine => L-Cysteinyl-tRNA(Cys). ATP + L-Cysteine + tRNA(Cys) <=> AMP + Diphosphate + L-Cysteinyl-tRNA(Cys) (R03650, EC 6.1.1.16). Catalysed by cysteinyl-tRNA synthetase: 115218438, 115219096, 115230403.
- L-Glutamine => Glutaminyl-tRNA. ATP + L-Glutamine + tRNA(Gln) <=> AMP + Diphosphate + Glutaminyl-tRNA (R03652, EC 6.1.1.18). Catalysed by glutaminyl-tRNA synthetase: 115219737.
- Glutaminyl-tRNA => L-Glutamyl-tRNA(Gln). Glutaminyl-tRNA + L-Glutamate + Orthophosphate + ADP <=> L-Glutamyl-tRNA(Gln) + L-Glutamine + ATP + H2O (R03905, EC 6.3.5.7). Catalysed by aspartyl-tRNA(Asn)/glutamyl-tRNA(Gln) amidotransferase subunit A: 115232260; aspartyl-tRNA(Asn)/glutamyl-tRNA(Gln) amidotransferase subunit B: 115218535; aspartyl-tRNA(Asn)/glutamyl-tRNA(Gln) amidotransferase subunit C: 115224404.
- Glycine => Glycyl-tRNA(Gly). ATP + Glycine + tRNA(Gly) <=> AMP + Diphosphate + Glycyl-tRNA(Gly) (R03654, EC 6.1.1.14). Catalysed by glycyl-tRNA synthetase: 115216479, 115227907.
- L-Histidine => L-Histidyl-tRNA(His). ATP + L-Histidine + tRNA(His) <=> AMP + Diphosphate + L-Histidyl-tRNA(His) (R03655, EC 6.1.1.21). Catalysed by histidyl-tRNA synthetase: 115230998.
- L-Isoleucine => L-Isoleucyl-tRNA(Ile). ATP + L-Isoleucine + tRNA(Ile) <=> AMP + Diphosphate + L-Isoleucyl-tRNA(Ile) (R03656, EC 6.1.1.5). Catalysed by isoleucyl-tRNA synthetase: 115217113, 115224308.
- L-Leucine => L-Leucyl-tRNA. ATP + L-Leucine + tRNA(Leu) <=> AMP + Diphosphate + L-Leucyl-tRNA (R03657, EC 6.1.1.4). Catalysed by leucyl-tRNA synthetase: 115221537, 115222599.
- L-Lysine => L-Lysyl-tRNA. ATP + L-Lysine + tRNA(Lys) <=> AMP + Diphosphate + L-Lysyl-tRNA (R03658, EC 6.1.1.6). Catalysed by lysyl-tRNA synthetase, class II: 115226172.
- L-Methionine => L-Methionyl-tRNA. ATP + L-Methionine + tRNA(Met) <=> AMP + Diphosphate + L-Methionyl-tRNA (R03659, EC 6.1.1.10). Catalysed by methionyl-tRNA synthetase: 115215672, 115220931, 115231615, 115232000.
- L-Methionyl-tRNA + 10-Formyltetrahydrofolate <=> Tetrahydrofolate + N-Formylmethionyl-tRNA (R03940, EC 2.1.2.9). Catalysed by methionyl-tRNA formyltransferase: 115219861.
- L-Phenylalanine => L-Phenylalanyl-tRNA(Phe). ATP + L-Phenylalanine + tRNA(Phe) <=> AMP + Diphosphate + L-Phenylalanyl-tRNA(Phe) (R03660, EC 6.1.1.20). Catalysed by phenylalanyl-tRNA synthetase alpha chain: 115223441, 115224029; phenylalanyl-tRNA synthetase beta chain: 115224843.
- L-Proline => L-Prolyl-tRNA(Pro). ATP + L-Proline + tRNA(Pro) <=> AMP + Diphosphate + L-Prolyl-tRNA(Pro) (R03661, EC 6.1.1.15). Catalysed by prolyl-tRNA synthetase: 115214004; bifunctional glutamyl/prolyl-tRNA synthetase: 115217051.
- L-Serine => L-Seryl-tRNA(Ser). ATP + L-Serine + tRNA(Ser) <=> AMP + Diphosphate + L-Seryl-tRNA(Ser) (R03662, EC 6.1.1.11). Catalysed by seryl-tRNA synthetase: 115212189, 115221346, 115223227, 115227310.
- L-Threonine => L-Threonyl-tRNA(Thr). ATP + L-Threonine + tRNA(Thr) <=> AMP + Diphosphate + L-Threonyl-tRNA(Thr) (R03663, EC 6.1.1.3). Catalysed by threonyl-tRNA synthetase: 115229548.
- L-Tryptophan => L-Tryptophanyl-tRNA(Trp). ATP + L-Tryptophan + tRNA(Trp) <=> AMP + Diphosphate + L-Tryptophanyl-tRNA(Trp) (R03664, EC 6.1.1.2). Catalysed by tryptophanyl-tRNA synthetase: 115224311, 115230490.
- L-Valine => L-Valyl-tRNA(Val). ATP + L-Valine + tRNA(Val) <=> AMP + Diphosphate + L-Valyl-tRNA(Val) (R03665, EC 6.1.1.9). Catalysed by valyl-tRNA synthetase: 115213547, 115231725.
- L-Aspartate => L-Aspartyl-tRNA(Asp). tRNA(Asp) + L-Aspartate + ATP <=> L-Aspartyl-tRNA(Asp) + Diphosphate + AMP (R05577, EC 6.1.1.12). Catalysed by aspartyl-tRNA synthetase: 115223306; aspartyl-tRNA synthetase: 115209226.
- L-Glutamate => L-Glutamyl-tRNA(Glu). tRNA(Glu) + L-Glutamate + ATP <=> L-Glutamyl-tRNA(Glu) + Diphosphate + AMP (R05578, EC 6.1.1.17). Catalysed by glutamyl-tRNA synthetase: 115210257, 115229522; bifunctional glutamyl/prolyl-tRNA synthetase: 115217051.
- L-Serine => L-Seryl-tRNA(Sec). ATP + L-Serine + tRNA(Sec) <=> AMP + Diphosphate + L-Seryl-tRNA(Sec) (R08218, EC 6.1.1.11). Catalysed by seryl-tRNA synthetase: 115212189, 115221346, 115223227, 115227310.
- L-Seryl-tRNA(Sec) => O-Phosphoseryl-tRNA(Sec). L-Seryl-tRNA(Sec) + ATP <=> O-Phosphoseryl-tRNA(Sec) + ADP (R08223, EC 2.7.1.164). Catalysed by O-phosphoseryl-tRNA(Sec) kinase: 115230201.
- O-Phosphoseryl-tRNA(Sec) => L-Selenocysteinyl-tRNA(Sec). O-Phosphoseryl-tRNA(Sec) + Selenophosphoric acid + H2O <=> L-Selenocysteinyl-tRNA(Sec) + 2 Orthophosphate (R08224, EC 2.9.1.2). Catalysed by O-phospho-L-seryl-tRNASec:L-selenocysteinyl-tRNA synthase: 115229226.

Other genes on the map:
- trnR (62676622): tRNA-Arg [K14219]
- trnD (62676648): tRNA-Asp [K14221]
- trnC (62676635): tRNA-Cys [K14222]
- trnQ (62676655): tRNA-Gln [K14223]
- trnL (62676636): tRNA-Leu [K14228]
- trnM (62676634): tRNA-Met [K14230]
- trnP (62676631): tRNA-Pro [K14232]
- trnT (62676626): tRNA-Thr [K14234]
- trnW (62676653): tRNA-Trp [K14235]
